EMBL GEMs Knoellia sinensis KCTC 19936, a genome-scale metabolic model of Knoellia sinensis KCTC 19936: subsystems with one or two reactions
The model file names no subsystems; reactions are grouped by the subsystem or pathway that their identifiers have in BiGG, VMH, KEGG or MetaCyc, so a group may be only a fragment of its pathway.

Aromatic Acid Breakdown
- H+ [periplasm] + 3 Hydroxyphenylacetic acid [periplasm] → H+ [cytosol] + 3 Hydroxyphenylacetic acid [cytosol]. HPA permease, encoded by WP_035915879.1.
- H+ + Nicotinamide adenine dinucleotide - reduced + O2 + 3 Hydroxyphenylacetic acid → H2O + Nicotinamide adenine dinucleotide + 3-4-Dihydroxyphenylacetate in the cytosol. HPA monooxygenase (EC 1.14.14.9), encoded by WP_084072197.1 and WP_084072198.1.

Benzoate degradation
- Coenzyme A + 3-Oxoadipyl-CoA → Acetyl-CoA + Succinyl-CoA in the cytosol. 3-oxoadipyl-CoA thiolase (EC 2.3.1.174), encoded by WP_035914144.1 or WP_035914478.1.

Aminosugars metabolism
- N-Acetyl-D-glucosamine 6-phosphate ⇌ N-Acetyl-D-glucosamine 1-phosphate in the cytosol. Phosphoacetylglucosamine mutase (EC 5.4.2.3), encoded by WP_035913220.1.

Purine synthesis
- Adenosine + GTP → AMP + GDP + H+ in the cytosol. Adenosine kinase, encoded by WP_035913984.1.
- Adenosine + DGTP → AMP + DGDP + H+ in the cytosol. Adenosine kinase, encoded by WP_035913984.1.

Coenzymes and prosthetic groups
- 5-amino-1-(5-phospho-D-ribosyl)imidazole + H2O → 4-Amino-5-hydroxymethyl-2-methylpyrimidine + Glycolaldehyde + 0.5 O2 + Phosphate in the cytosol. 4 amino 5 hydroxymethyl 2 methylpyrimidine synthetase, encoded by WP_052109926.1.
- Dethiobiotin + 2 Sulfur → Biotin + H+ + Hydrogen sulfide in the cytosol. Biotin synthase (EC 2.8.1.6), encoded by WP_035918225.1.

IMP Biosynthesis
- 5-amino-1-(5-phospho-D-ribosyl)imidazole + CO2 ⇌ 5-amino-1-(5-phospho-D-ribosyl)imidazole-4-carboxylate + H+ in the cytosol. Phosphoribosylaminoimidazole carboxylase (EC 4.1.1.21), encoded by (WP_035916115.1 and WP_035918768.1) or (WP_035918768.1 and WP_084072319.1).

Purine metabolism
- Allantoin [extracellular space] + H+ [extracellular space] ⇌ Allantoin [cytosol] + H+ [cytosol]. Allantoin transport in via proton symport, encoded by WP_035912486.1.
- ATP + IDP → ADP + ITP in the cytosol. Nucleoside diphosphate kinase  ATPIDP (EC 2.7.4.6), encoded by WP_035911016.1.

Ubiquinone Biosynthesis
- 2-Demethylmenaquinone 8 + S-Adenosyl-L-methionine + H+ → S-Adenosyl-L-homocysteine + Menaquinol 8 in the cytosol. S-adenosylmethione:2-demthylmenaquinone methyltransferase (menaquinone 8), encoded by WP_035913629.1.

ATP-driven transport
- ATP [cytosol] + H2O [cytosol] + L-Arginine [extracellular space] → ADP [cytosol] + L-Arginine [cytosol] + H+ [cytosol] + Phosphate [cytosol]. L-arginine transport via ABC system (EC 3.6.3.21), encoded by WP_035913217.1 and WP_052109454.1 and WP_052109455.1.

Urea cycle/amino group metabolism
- L-Arginine + H2O → Ornithine + Urea in the cytosol. Arginase (EC 3.5.3.1), encoded by WP_035919090.1.

Butanoate metabolism
- Nicotinamide adenine dinucleotide + R R 2 3 Butanediol ⇌ H+ + Nicotinamide adenine dinucleotide - reduced + R Acetoin in the cytosol. R R  butanediol dehydrogenase (EC 1.1.1.4), encoded by WP_035913437.1.
- CO2 + H2O ⇌ H+ + Bicarbonate in the cytosol. HCO3 equilibration reaction (EC 4.2.1.1), spontaneous (no gene).

Transport, ABC system
- ATP [cytosol] + H2O [cytosol] + Choline sulfate [periplasm] → ADP [cytosol] + H+ [cytosol] + Phosphate [cytosol] + Choline sulfate [cytosol]. Choline sulfate ABC transporter, no gene assigned.

Alternate Carbon and Nitrogen source, Amines and Polyamines Metabolism
- H2O + Choline sulfate → Choline + H+ + Sulfate in the cytosol. CHOLINE-SULFATASE-RXN (EC 3.1.6.6), encoded by WP_035917359.1.

cyanophycin metabolism
- 2 H2O + Cyanophycin (multi-Larginyl-poli [L--aspartic acid]) polimer (n+2) → L-Arginine + L-Aspartate + Cyanophycin (multi-Larginyl-poli [L--aspartic acid]) polimer (n) in the cytosol. Cyanophycinase, encoded by WP_035915593.1.
- L-Arginine + L-Aspartate + 2 ATP + Cyanophycin (multi-Larginyl-poli [L--aspartic acid]) polimer (n) → 2 ADP + 2 H+ + 2 Phosphate + Cyanophycin (multi-Larginyl-poli [L--aspartic acid]) polimer (n+2) in the cytosol. Cyanophycin sinthetase, encoded by WP_052109764.1.

Pyrimidine metabolism
- CTP + H+ + H2O → Ammonium + UTP in the cytosol. DCTP deaminase (EC 3.5.4.13), encoded by WP_035916976.1.

Secondary transporters
- 2-Dehydro-3-deoxy-D-gluconate [extracellular space] + H+ [extracellular space] ⇌ 2-Dehydro-3-deoxy-D-gluconate [cytosol] + H+ [cytosol]. 2-dehydro-3-deoxy-D-gluconate transport via proton symport, reversible, no gene assigned.
- H+ [extracellular space] + D-Sorbitol [extracellular space] → H+ [cytosol] + D-Sorbitol [cytosol]. D sorbitol transport in via proton symport, encoded by WP_052109872.1.

Folate biosynthesis
- Dihydroneopterin → Glycolaldehyde + 2 Amino 4 hydroxy 6 hydroxymethyl 7 8 dihydropteridine in the cytosol. Dihydroneopterin aldolase, encoded by WP_035916302.1.

Riboflavin metabolism
- GTP + 3 H2O → Formate + 2 H+ + Diphosphate + 2 5 Diamino 6 hydroxy 4 5 phosphoribosylamino pyrimidine in the cytosol. GTP cyclohydrolase II, encoded by WP_035915348.1 or WP_035917209.1.
- H+ + H2O + 2 5 Diamino 6 hydroxy 4 5 phosphoribosylamino pyrimidine → 5-Amino-6-(5'-phosphoribosylamino)uracil + Ammonium in the cytosol. Diaminohydroxyphosphoribosylaminopyrimidine deaminase, encoded by WP_035915343.1.

Fructose and mannose metabolism
- D-Fructose 1-phosphate ⇌ Dihydroxyacetone phosphate + D-Glyceraldehyde in the cytosol. D Fructose 1 phosphate D glyceraldehyde 3 phosphate lyase (EC 4.1.2.13), encoded by WP_035918233.1.
- Nicotinamide adenine dinucleotide + D-Sorbitol → D-Fructose + H+ + Nicotinamide adenine dinucleotide - reduced in the cytosol. D sorbitol dehydrogenase  D fructose producing (EC 1.1.1.15), encoded by WP_035913437.1 or WP_035917318.1.

Methane metabolism
- Formate + Nicotinamide adenine dinucleotide → CO2 + Nicotinamide adenine dinucleotide - reduced in the cytosol. Formate dehydrogenase (EC 1.2.1.2), encoded by WP_035914245.1 and WP_035914247.1.

Respiratory chain
- Nicotinamide adenine dinucleotide phosphate + Reduced ferredoxin ⇌ H+ + Nicotinamide adenine dinucleotide phosphate - reduced + Oxidized ferredoxin in the cytosol. FRDO (EC 1.18.1.2), encoded by WP_035913857.1 and WP_035913858.1.

Glycine, serine and threonine metabolism
- Glycine + H+ + Lipoylprotein → CO2 + S Aminomethyldihydrolipoylprotein in the cytosol. Glycine-cleavage complex (EC 1.4.4.2), encoded by WP_035914319.1.

One carbon pool by folate
- 5,6,7,8-Tetrahydrofolate + S Aminomethyldihydrolipoylprotein → 5,10-Methylenetetrahydrofolate + Ammonium + Dihydrolipolprotein in the cytosol. Glycine cleavage complex (EC 2.1.2.10), encoded by WP_035911420.1 or WP_035913967.1.

Membrane Metabolism
- 5 L Glutamyl L alanine → L-Alanine + 5-Oxoproline in the cytosol. GGLUCT2, no gene assigned.

Galactose metabolism
- H2O + Tryptophanyl-beta-D-glucuronide → D-Glucuronate + H+ + L-Tryptophan in the cytosol. Beta-glucuronidase (tryptophanyl), no gene assigned.
- L-Tryptophan + UDP-D-glucuronate ⇌ UDP + Tryptophanyl-beta-D-glucuronide in the cytosol. Glucuronosyltransferase (tryptophanyl), no gene assigned.

Glucan Metabolism
- 3 H2O + Beta-1,3/1,4-glucan (Barley, n=4, Glc beta1->3,4 Glc) → 4 D-Glucose in the cytosol. Glucan hydrolysis by beta-1,4- and beta-1,3 glucosidase, encoded by WP_035916469.1.
- 5 H2O + Beta-1,3/1,4-glucan (Barley, n=6, Glc beta1->3,4 Glc) → 6 D-Glucose in the cytosol. Glucan hydrolysis by beta-1,4- and beta-1,3 glucosidase, encoded by WP_035916469.1.

Glycerolipid metabolism
- D-Glyceraldehyde + H2O + Nicotinamide adenine dinucleotide → (R)-Glycerate + 2 H+ + Nicotinamide adenine dinucleotide - reduced in the cytosol. D-Glyceraldehyde dehydrogenase (EC 1.2.1.3), encoded by WP_035918681.1.

Glyoxylate Metabolism
- ATP + (R)-Glycerate → 3-Phospho-D-glycerate + ADP + H+ in the cytosol. Glycerate kinase (EC 2.7.1.31), encoded by WP_084071943.1.

Calvin cycle/Pentose phosphate pathway
- (R)-S-Lactoylglutathione ⇌ Reduced glutathione + Methylglyoxal in the cytosol. Glyoxalase I; Ni-dependent (EC 4.4.1.5), encoded by WP_035916378.1.

Other Amino Acid Metabolism
- L-Alanine + Reduced glutathione → Cys-Gly + 5 L Glutamyl L alanine in the cytosol. G glutamyltransferase (EC 2.3.2.2), encoded by WP_084072267.1.

Terpenoid backbone biosynthesis
- Hydroxymethylglutaryl CoA → Acetoacetate + Acetyl-CoA in the cytosol. Hydroxymethylglutaryl-CoA lyase (EC 4.1.3.4), encoded by WP_035918351.1.

Channel-type facilitator
- Potassium [cytosol] + H+ [extracellular space] → H+ [cytosol] + Potassium [extracellular space]. Potassium transport out via proton antiport, encoded by WP_035917905.1 or WP_035917909.1 or WP_035917911.1 or WP_084072265.1.
- Nitrite [cytosol] → Nitrite [extracellular space]. Nitrite transport, extracellular, encoded by WP_035911211.1.

Laminarine Metabolism
- H2O + Laminaribiose → 2 D-Glucose in the cytosol. Laminaribiase, encoded by WP_035916469.1.

Inositol phosphate metabolism
- D-Glucose 6-phosphate → 1D-myo-Inositol 1-phosphate in the cytosol. Myo Inositol 1 phosphate synthase (EC 5.5.1.4), encoded by WP_035917807.1.

1 2 Propanediol Catabolism
- Coenzyme A + Nicotinamide adenine dinucleotide + Propanal ⇌ H+ + Nicotinamide adenine dinucleotide - reduced + Propanoyl-CoA in the cytosol. Methylmalonate-semialdehyde dehydrogenase (propanol) (EC 1.2.1.87), encoded by WP_035917904.1.

Inositol Metabolism
- Coenzyme A + Malonate semialdehyde + Nicotinamide adenine dinucleotide → Acetyl-CoA + CO2 + Nicotinamide adenine dinucleotide - reduced in the cytosol. Methylmalonate-semialdehyde dehydrogenase (malonic semialdehyde) (EC 1.2.1.27), encoded by WP_035917904.1.

Sugar Metabolism
- Maltoheptaose → Maltooligosyltrehalose in the cytosol. MOTS, encoded by WP_035911819.1.
- H2O + Maltooligosyltrehalose → Maltopentaose + Trehalose in the cytosol. MOTH, encoded by WP_035911140.1.

Membrane bioenergetics
- H+ + Nicotinamide adenine dinucleotide - reduced + Menaquinone 7 → Nicotinamide adenine dinucleotide + Menaquinol 7 in the cytosol. NADH dehydrogenase  Menaquinone 7  no proton, encoded by WP_035911575.1 or WP_052109916.1.
- 2 H+ [cytosol] + Nitrate [cytosol] + Menaquinol 7 [cytosol] → H2O [cytosol] + Nitrite [cytosol] + 2 H+ [extracellular space] + Menaquinone 7 [cytosol]. Nitrate reductase, encoded by WP_035911214.1 and WP_052109300.1.

NAD Metabolism
- ATP + Deamino-NAD+ + L-Glutamine + H2O → AMP + L-Glutamate + H+ + Nicotinamide adenine dinucleotide + Diphosphate in the cytosol. Nicotinate-mononucleotide adenylyltransferase (EC 6.3.5.1), encoded by WP_035912050.1.
- H2O + NMN → Phosphate + N Ribosylnicotinamide C11H15N2O5 in the cytosol. Nicotinamide ribonucleotide phosphohydrolase (EC 3.1.3.5), no gene assigned.

Nicotinate and nicotinamide metabolism
- H+ + Nicotinate + 5-Phospho-alpha-D-ribose 1-diphosphate → Nicotinate D-ribonucleotide + Diphosphate in the cytosol. NAPRTase (EC 2.4.2.11), encoded by WP_052109299.1.

Other
- H+ + Ammonia ⇌ Ammonium in the cytosol. Ammomnium proton dissociation, spontaneous (no gene).

Biomass and maintenance functions
- ATP + H2O → ADP + H+ + Phosphate in the cytosol. Nucleoside-triphosphatase (ATP) (EC 3.6.4.9), encoded by WP_035911556.1 or WP_035912249.1 or WP_035915666.1.
- ATP + H2O → ADP + H+ + Phosphate in the cytosol. ATP maintenance requirement (EC 3.6.1.15, 3.6.1.3, 3.6.1.5), spontaneous (no gene).

Gluconeogenesis
- H+ + Pyruvate + Lipoamide → CO2 + S-Acetyldihydrolipoamide in the cytosol. Pyruvate dehydrogenase (lipoamide) (EC 1.2.4.1), encoded by WP_035910999.1 or (WP_035917056.1 and WP_035917227.1).
- Coenzyme A + S-Acetyldihydrolipoamide ⇌ Acetyl-CoA + Dihydrolipoamide in the cytosol. Pyruvate dehydrogenase (dihydrolipoamide) reversible (EC 2.3.1.12), no gene assigned.

Respiration
- ATP + Diphosphate → ADP + Inorganic triphosphate in the cytosol. Polyphosphate kinase, encoded by WP_035912610.1 or WP_035914167.1.
- ATP + Phosphate → ADP + Diphosphate in the cytosol. Polyphosphate kinase, encoded by WP_035914167.1.

CoA Biosynthesis
- D-4'-Phosphopantothenate + ATP + L-Cysteine → N-((R)-4-Phosphopantothenoyl)-L-cysteine + AMP + H+ + Diphosphate in the cytosol. 4'-Phosphopantothenate:L-cysteine ligase (EC 6.3.2.5), encoded by WP_035915321.1.

Vitamin B6 metabolism
- O2 + Pyridoxine → Hydrogen peroxide + Pyridoxal in the cytosol. Pyridoxine oxidase (EC 1.4.3.5), encoded by WP_035918504.1.

Nucleotides
- ATP + H+ + Sulfate → Adenosine 5'-phosphosulfate + Diphosphate in the cytosol. Sulfate adenylyltransferase (EC 2.7.7.4), encoded by WP_035914091.1 and WP_035914453.1.

Cofactor Metabolism
- Isochorismate + Succinic semialdehyde → 2-Succinyl-6-hydroxy-2,4-cyclohexadiene-1-carboxylate + Pyruvate in the cytosol. SHCHCS, encoded by WP_035913640.1.
- Fe2+ + Sirohydrochlorin 2 → 2 H+ + Siroheme in the cytosol. SHCHF2, encoded by WP_035911230.1.

Oxidoreduction of electron transfer metabolites
- H+ + Nicotinamide adenine dinucleotide phosphate - reduced + Succinyl-CoA ⇌ Coenzyme A + Nicotinamide adenine dinucleotide phosphate + Succinic semialdehyde in the cytosol. Succinyl-coA reductase (NADPH) (EC 1.2.1.76), encoded by WP_035916774.1.

SUCC transport
- ATP [cytosol] + H2O [cytosol] + Succinate [extracellular space] → ADP [cytosol] + H+ [cytosol] + Phosphate [cytosol] + Succinate [cytosol]. Succinate transport via ABC system, encoded by WP_035917349.1.

Cofactor and Prosthetic Group Metabolism
- Hydrogen peroxide + Reduced thioredoxin → 2 H2O + Oxidized thioredoxin in the cytosol. Hydrogen peroxide reductase (thioredoxin) (EC 1.11.1.16), encoded by (WP_035911192.1 and WP_035912010.1) or (WP_035911192.1 and WP_035917779.1).

Thiamine metabolism
- H2O + Thiamin → 4-Amino-5-hydroxymethyl-2-methylpyrimidine + 4-Methyl-5-(2-hydroxyethyl)-thiazole + H+ in the cytosol. Thiaminase (EC 3.5.99.2), no gene assigned.

Tryptophan metabolism
- 2-Oxoglutarate + L-Tryptophan ⇌ L-Glutamate + Indolepyruvate in the cytosol. Tryptophan transaminase (EC 2.6.1.27), encoded by WP_035914936.1.

Aminosugar metabolism
- H2O + UDP-N-acetyl-D-glucosamine → N-Acetyl-D-mannosamine + H+ + UDP in the cytosol. UDP-N-acetyl-D-glucosamine 2-epimerase (Hydrolysis) (EC 5.1.3.7), encoded by WP_035910608.1 or WP_035914972.1 or WP_035916185.1.

Nucleotides and nucleic acids
- 2 H2O + O2 + Urate → Allantoin + CO2 + Hydrogen peroxide in the cytosol. Uricase (EC 1.7.3.3), encoded by WP_035912161.1.